Organism: Psilopogon haemacephalus. Proteins placed by automatic annotation (unreviewed entries).

Member: 4-hydroxybenzoate polyprenyltransferase (EC 2.5.1.39). Genes: Ubiad1 (PSIHAE_R05914, A0A7K9BZX8)
  menadiol + (2E,6E,10E)-geranylgeranyl diphosphate = menaquinol-4 + diphosphate [RHEA:74083]
  all-trans-decaprenyl diphosphate + 4-hydroxybenzoate = 4-hydroxy-3-(all-trans-decaprenyl)benzoate + diphosphate [RHEA:44564]

Pathway: menaquinone biosynthesis (quinol/quinone metabolism) in Psilopogon haemacephalus.
